Folate biosynthesis - Leptotrichia buccalis
KEGG pathway lba00790
Organism: Leptotrichia buccalis (Prokaryotes > Bacteria > Fusobacteriota > Leptotrichia)
Genes are placed on KEGG's reference pathway by orthology. The organism may not use every step.
Class: Metabolism > Metabolism of cofactors and vitamins

## Tetrahydrofolate biosynthesis, GTP => THF (module M00126, complete in this genome)
1. GTP => Formamidopyrimidine nucleoside triphosphate. GTP + H2O <=> Formamidopyrimidine nucleoside triphosphate (R00428, EC 3.5.4.16). Catalysed by GTP cyclohydrolase IA: Lebu_1249; GTP cyclohydrolase I: Lebu_1884.
2. Formamidopyrimidine nucleoside triphosphate => 2,5-Diaminopyrimidine nucleoside triphosphate. Formamidopyrimidine nucleoside triphosphate + H2O <=> 2,5-Diaminopyrimidine nucleoside triphosphate + Formate (R05046, EC 3.5.4.16). Catalysed by GTP cyclohydrolase IA: Lebu_1249; GTP cyclohydrolase I: Lebu_1884.
3. 2,5-Diaminopyrimidine nucleoside triphosphate <=> 2,5-Diamino-6-(5'-triphosphoryl-3',4'-trihydroxy-2'-oxopentyl)-amino-4-oxopyrimidine (R05048, EC 3.5.4.16). Catalysed by GTP cyclohydrolase IA: Lebu_1249; GTP cyclohydrolase I: Lebu_1884.
4. 2,5-Diamino-6-(5'-triphosphoryl-3',4'-trihydroxy-2'-oxopentyl)-amino-4-oxopyrimidine => 7,8-Dihydroneopterin 3'-triphosphate. 7,8-Dihydroneopterin 3'-triphosphate + H2O <=> 2,5-Diamino-6-(5'-triphosphoryl-3',4'-trihydroxy-2'-oxopentyl)-amino-4-oxopyrimidine (R04639, EC 3.5.4.16). Catalysed by GTP cyclohydrolase IA: Lebu_1249; GTP cyclohydrolase I: Lebu_1884.
5. 7,8-Dihydroneopterin 3'-triphosphate => Dihydroneopterin phosphate. 7,8-Dihydroneopterin 3'-triphosphate + H2O <=> Dihydroneopterin phosphate + Diphosphate (R04638, EC 3.6.1.67). Catalysed by dihydroneopterin triphosphate pyrophosphohydrolase: Lebu_1242.
6. Dihydroneopterin phosphate => 7,8-Dihydroneopterin. Reaction R04621. No gene is listed for this step.
7. 7,8-Dihydroneopterin => 6-(Hydroxymethyl)-7,8-dihydropterin. 7,8-Dihydroneopterin <=> Glycolaldehyde + 6-(Hydroxymethyl)-7,8-dihydropterin (R03504, EC 4.1.2.25). Catalysed by 7,8-dihydroneopterin aldolase/epimerase/oxygenase: Lebu_1251.
8. 6-(Hydroxymethyl)-7,8-dihydropterin => 6-Hydroxymethyl-7,8-dihydropterin diphosphate. ATP + 6-(Hydroxymethyl)-7,8-dihydropterin <=> AMP + 6-Hydroxymethyl-7,8-dihydropterin diphosphate (R03503, EC 2.7.6.3). Catalysed by 2-amino-4-hydroxy-6-hydroxymethyldihydropteridine diphosphokinase: Lebu_1250.
9. From the product of step 7: 6-(Hydroxymethyl)-7,8-dihydropterin => Dihydropteroate. 6-(Hydroxymethyl)-7,8-dihydropterin + 4-Aminobenzoate <=> Dihydropteroate + H2O (R03066, EC 2.5.1.15). Catalysed by dihydropteroate synthase: Lebu_1243.
10. From the product of step 8: 6-Hydroxymethyl-7,8-dihydropterin diphosphate => Dihydropteroate. 6-Hydroxymethyl-7,8-dihydropterin diphosphate + 4-Aminobenzoate <=> Diphosphate + Dihydropteroate (R03067, EC 2.5.1.15). Catalysed by dihydropteroate synthase: Lebu_1243.
11. Dihydropteroate => Dihydrofolate. ATP + Dihydropteroate + L-Glutamate <=> ADP + Orthophosphate + Dihydrofolate (R02237, EC 6.3.2.12, 6.3.2.17). Catalysed by dihydrofolate synthase / folylpolyglutamate synthase: Lebu_0534, Lebu_1244.
12. Dihydrofolate <=> Tetrahydrofolate. Tetrahydrofolate + NAD+ <=> Dihydrofolate + NADH + H+ (R00936, EC 1.5.1.3). Catalysed by dihydrofolate reductase: Lebu_0682. Alternatively: Tetrahydrofolate + NADP+ <=> Dihydrofolate + NADPH + H+ (R00939, EC 1.5.1.3). Catalysed by dihydrofolate reductase: Lebu_0682.

## Further reactions
GTP => 2,5-Diamino-6-(5-phospho-D-ribosylamino)pyrimidin-4(3H)-one. GTP + 4 H2O <=> Formate + 2,5-Diamino-6-(5-phospho-D-ribosylamino)pyrimidin-4(3H)-one + 2 Orthophosphate (R00425, EC 3.5.4.25). Catalysed by 3,4-dihydroxy 2-butanone 4-phosphate synthase / GTP cyclohydrolase II: Lebu_1558.
GTP => (8S)-3',8-Cyclo-7,8-dihydroguanosine 5'-triphosphate. GTP + S-Adenosyl-L-methionine + Reduced acceptor <=> (8S)-3',8-Cyclo-7,8-dihydroguanosine 5'-triphosphate + 5'-Deoxyadenosine + L-Methionine + Acceptor (R09394, EC 4.1.99.22). Catalysed by GTP 3',8-cyclase: Lebu_1066.
7,8-Dihydroneopterin => 7,8-Dihydroxanthopterin. 7,8-Dihydroneopterin + Oxygen <=> 7,8-Dihydroxanthopterin + Formate + Glycolaldehyde (R11037, EC 1.13.11.81). Catalysed by 7,8-dihydroneopterin aldolase/epimerase/oxygenase: Lebu_1251.
7,8-Dihydroneopterin <=> 7,8-Dihydromonapterin (R11073, EC 5.1.99.8). Catalysed by 7,8-dihydroneopterin aldolase/epimerase/oxygenase: Lebu_1251.
Dihydrofolate <=> Folate. Dihydrofolate + NAD+ <=> Folate + NADH + H+ (R02235, EC 1.5.1.3). Catalysed by dihydrofolate reductase: Lebu_0682.
Folate => Tetrahydrofolate. Tetrahydrofolate + 2 NAD+ <=> Folate + 2 NADH + 2 H+ (R00937, EC 1.5.1.3). Catalysed by dihydrofolate reductase: Lebu_0682.
Tetrahydrofolate <=> THF-L-glutamate. ATP + Tetrahydrofolate + L-Glutamate <=> ADP + Orthophosphate + THF-L-glutamate (R00942, EC 6.3.2.17). Catalysed by dihydrofolate synthase / folylpolyglutamate synthase: Lebu_0534, Lebu_1244.
Folate => Tetrahydrofolate. Tetrahydrofolate + 2 NADP+ <=> Folate + 2 NADPH + 2 H+ (R00940, EC 1.5.1.3). Catalysed by dihydrofolate reductase: Lebu_0682.
Dihydrofolate <=> Folate. Dihydrofolate + NADP+ <=> Folate + NADPH + H+ (R02236, EC 1.5.1.3). Catalysed by dihydrofolate reductase: Lebu_0682.
7,8-Dihydrobiopterin => Tetrahydrobiopterin. Tetrahydrobiopterin + NADP+ <=> 7,8-Dihydrobiopterin + NADPH + H+ (R11765, EC 1.5.1.3). Catalysed by dihydrofolate reductase: Lebu_0682.
THF-polyglutamate <=> THF-polyglutamate. ATP + THF-polyglutamate(n) + L-Glutamate <=> ADP + Orthophosphate + THF-polyglutamate(n+1) (R04241, EC 6.3.2.17). Catalysed by dihydrofolate synthase / folylpolyglutamate synthase: Lebu_0534, Lebu_1244.

## Modules complete in this genome
Tetrahydrofolate biosynthesis, GTP => THF (M00126)
